One subsystem of EMBL GEMs Myroides odoratus DSM 2801, a genome-scale metabolic model of Myroides odoratus DSM 2801: 39 reactions and 26 genes.
The model file names no subsystems; reactions are grouped by the subsystem or pathway that their identifiers have in BiGG, VMH, KEGG or MetaCyc, so a group may be only a fragment of its pathway.

reaction | equation | compartment | EC | gene rule | PMID
4 aminobutyrate reversible transport in via proton symport | 4-Aminobutanoate [extracellular space] + H+ [extracellular space] <=> 4-Aminobutanoate [cytosol] + H+ [cytosol] | several | - | - | -
Acetaldehyde reversible transport | Acetaldehyde [extracellular space] <=> Acetaldehyde [cytosol] | several | - | none (spontaneous) | -
2 oxoglutarate reversible transport via symport | 2-Oxoglutarate [extracellular space] + H+ [extracellular space] <=> 2-Oxoglutarate [cytosol] + H+ [cytosol] | several | - | I6I88_RS11620 [WP_002986121_1] | -
L alanine reversible transport via proton symport | L-Alanine [extracellular space] + H+ [extracellular space] <=> L-Alanine [cytosol] + H+ [cytosol] | several | - | I6I88_RS01785 [WP_002990035_1] | -
L-asparate transport via proton symport (3 H) | L-Aspartate [extracellular space] + 3 H+ [extracellular space] => L-Aspartate [cytosol] + 3 H+ [cytosol] | several | - | I6I88_RS16255 [WP_002987966_1] | -
Benzoate transport (diffusion) | Benzoate [extracellular space] <=> Benzoate [cytosol] | several | - | none (spontaneous) | -
Choline transport via proton symport | Choline [extracellular space] + H+ [extracellular space] <=> Choline [cytosol] + H+ [cytosol] | several | - | tmaT [WP_002989622_1] | -
CO2 transporter via diffusion | CO2 [extracellular space] <=> CO2 [cytosol] | several | - | none (spontaneous) | -
Deoxyadenosine transport in via proton symport | Deoxyadenosine [extracellular space] + H+ [extracellular space] => Deoxyadenosine [cytosol] + H+ [cytosol] | several | - | I6I88_RS02300 [WP_002990238_1] | -
Deoxycytidine transport in via proton symport | Deoxycytidine [extracellular space] + H+ [extracellular space] => Deoxycytidine [cytosol] + H+ [cytosol] | several | - | I6I88_RS02300 [WP_002990238_1] | -
Deoxyguanosine transport in via proton symport | Deoxyguanosine [extracellular space] + H+ [extracellular space] => Deoxyguanosine [cytosol] + H+ [cytosol] | several | - | I6I88_RS02300 [WP_002990238_1] | -
Deoxyinosine transport in via proton symport | Deoxyinosine [extracellular space] + H+ [extracellular space] => Deoxyinosine [cytosol] + H+ [cytosol] | several | - | I6I88_RS02300 [WP_002990238_1] | -
Deoxyuridine transport in via proton symport | Deoxyuridine [extracellular space] + H+ [extracellular space] => Deoxyuridine [cytosol] + H+ [cytosol] | several | - | I6I88_RS02300 [WP_002990238_1] | -
Ethanolamine transport via diffusion  extracellular | Ethanolamine [extracellular space] <=> Ethanolamine [cytosol] | several | - | - | -
Fumarate transport via proton symport (3 H) | Fumarate [extracellular space] + 3 H+ [extracellular space] => Fumarate [cytosol] + 3 H+ [cytosol] | several | - | I6I88_RS16255 [WP_002987966_1] | -
D-glucose transport in via proton symport | D-Glucose [extracellular space] + H+ [extracellular space] => D-Glucose [cytosol] + H+ [cytosol] | several | - | I6I88_RS04435 [WP_002991180_1] | -
Glyceraldehyde facilitated diffusion | D-Glyceraldehyde [extracellular space] <=> D-Glyceraldehyde [cytosol] | several | - | - | -
Glycolate transport via proton symport, reversible | Glycolate [extracellular space] + H+ [extracellular space] <=> Glycolate [cytosol] + H+ [cytosol] | several | - | - | -
Guanosine transport in via proton symport | Guanosine [extracellular space] + H+ [extracellular space] => Guanosine [cytosol] + H+ [cytosol] | several | - | I6I88_RS02300 [WP_002990238_1] | -
Guanine reversible transport via proton symport | Guanine [extracellular space] + H+ [extracellular space] => Guanine [cytosol] + H+ [cytosol] | several | - | I6I88_RS04215 [WP_002991093_1] | -
H2O transport via diffusion | H2O [extracellular space] <=> H2O [cytosol] | several | - | none (spontaneous) | -
H2St | Hydrogen sulfide [extracellular space] <=> Hydrogen sulfide [cytosol] | several | - | none (spontaneous) | -
Hypoxanthine reversible transport via proton symport | H+ [extracellular space] + Hypoxanthine [extracellular space] => H+ [cytosol] + Hypoxanthine [cytosol] | several | - | I6I88_RS04215 [WP_002991093_1] | -
Potassium reversible transport  via proton symport | H+ [extracellular space] + Potassium [extracellular space] => H+ [cytosol] + Potassium [cytosol] | several | - | I6I88_RS12550 [WP_002986645_1] | -
L lysine reversible transport via proton symport | H+ [extracellular space] + L-Lysine [extracellular space] => H+ [cytosol] + L-Lysine [cytosol] | several | - | I6I88_RS05785 [WP_002991691_1] | -
Malate transport via proton symport (3 H) | 3 H+ [extracellular space] + L-Malate [extracellular space] => 3 H+ [cytosol] + L-Malate [cytosol] | several | - | I6I88_RS16255 [WP_002987966_1] | -
Sodium proton antiporter  HNA is 11 | Sodium [cytosol] + H+ [extracellular space] => H+ [cytosol] + Sodium [extracellular space] | several | - | I6I88_RS10315 [WP_002985601_1] or mnhG [WP_002987536_1] or I6I88_RS14870 [WP_002987537_1] or I6I88_RS14875 [WP_002987538_1] or I6I88_RS14880 [WP_002987539_1] or I6I88_RS14885 [WP_002987540_1] or I6I88_RS14890 [WP_002987541_1] or I6I88_RS14895 [WP_002987542_1] or nhaA [WP_002992102_1] | -
Ammonia reversible transport | Ammonium [extracellular space] <=> Ammonium [cytosol] | several | - | none (spontaneous) | -
NMN permease | NMN [extracellular space] => NMN [cytosol] | several | - | pnuC [WP_002984941_1] | -
O2 transport  diffusion | O2 [extracellular space] <=> O2 [cytosol] | several | - | none (spontaneous) | -
Phosphate reversible transport via symport | H+ [extracellular space] + Phosphate [extracellular space] <=> H+ [cytosol] + Phosphate [cytosol] | several | - | I6I88_RS10540 [WP_002985693_1] or I6I88_RS14535 [WP_002987439_1] or I6I88_RS16555 [WP_002988120_1] | -
Na+/Proline-L symporter | Sodium [extracellular space] + L-Proline [extracellular space] => Sodium [cytosol] + L-Proline [cytosol] | several | - | putP [WP_002989483_1] | -
Pyridoxine transport via diffusion | Pyridoxine [extracellular space] <=> Pyridoxine [cytosol] | several | - | - | -
Spermidine transport out via proton antiport | Spermidine [cytosol] + H+ [extracellular space] => H+ [cytosol] + Spermidine [extracellular space] | several | - | I6I88_RS06555 [WP_002991899_1] | -
Succintate transport via proton symport (3 H) | 3 H+ [extracellular space] + Succinate [extracellular space] => 3 H+ [cytosol] + Succinate [cytosol] | several | - | I6I88_RS16255 [WP_002987966_1] | -
Succinate transport via proton symport | H+ [extracellular space] + Succinate [extracellular space] <=> H+ [cytosol] + Succinate [cytosol] | several | - | I6I88_RS11620 [WP_002986121_1] or I6I88_RS16055 [WP_002987900_1] | -
Urea transport via facilitate diffusion | Urea [extracellular space] <=> Urea [cytosol] | several | - | I6I88_RS08325 [WP_002992423_1] | -
Uridine transport in via proton symport | H+ [extracellular space] + Uridine [extracellular space] => H+ [cytosol] + Uridine [cytosol] | several | - | I6I88_RS02300 [WP_002990238_1] | -
Xanthosine transport in via proton symport | H+ [extracellular space] + Xanthosine [extracellular space] <=> H+ [cytosol] + Xanthosine [cytosol] | several | - | I6I88_RS02300 [WP_002990238_1] | -

Genes: I6I88_RS11620, I6I88_RS01785, I6I88_RS16255, tmaT, I6I88_RS02300, I6I88_RS04435, I6I88_RS04215, I6I88_RS12550, I6I88_RS05785, I6I88_RS10315, mnhG, I6I88_RS14870, I6I88_RS14875, I6I88_RS14880, I6I88_RS14885, I6I88_RS14890, I6I88_RS14895, nhaA, pnuC, I6I88_RS10540, I6I88_RS14535, I6I88_RS16555, putP, I6I88_RS06555, I6I88_RS16055, I6I88_RS08325

Subsystem: Transport, extracellular